Galactarate degradation in Enterobacillus tribolii

Class: Carbohydrate acid metabolism. Proteins placed by automatic annotation (unreviewed entries).

Sub-pathway: D-glycerate from galactarate
Step 1 of 3: galactarate dehydratase (EC 4.2.1.42). Genes: garD (C8D90_103144, A0A370QU26)
  galactarate = 5-dehydro-4-deoxy-D-glucarate + H2O [RHEA:16005]
Step 2 of 3: 2-dehydro-3-deoxyglucarate aldolase (EC 4.1.2.20). Genes: garL (C8D90_103140, A0A370QU39)
  2-dehydro-3-deoxy-D-glucarate = 2-hydroxy-3-oxopropanoate + pyruvate [RHEA:10268]
  5-dehydro-4-deoxy-D-glucarate = 2-hydroxy-3-oxopropanoate + pyruvate [RHEA:27726]
  D-glyceraldehyde + pyruvate = 2-dehydro-3-deoxy-L-galactonate [RHEA:80055]
Step 3 of 3: 2-hydroxy-3-oxopropionate reductase (EC 1.1.1.60). Genes: garR (C8D90_103139, A0A370QU12)
  (R)-glycerate + NAD(+) = 2-hydroxy-3-oxopropanoate + NADH + H(+) [RHEA:18845]
  (R)-glycerate + NADP(+) = 2-hydroxy-3-oxopropanoate + NADPH + H(+) [RHEA:18841]
